3-deoxy-D-manno-octulosonate biosynthesis in Corallincola holothuriorum

Class: Carbohydrate biosynthesis. Proteins placed by automatic annotation (unreviewed entries).

Sub-pathway: 3-deoxy-D-manno-octulosonate from D-ribulose 5-phosphate
Step 2 of 3: 3-deoxy-8-phosphooctulonate synthase (EC 2.5.1.55). Genes: kdsA (DU002_13755, A0A368NE29)
  D-arabinose 5-phosphate + phosphoenolpyruvate + H2O = 3-deoxy-alpha-D-manno-2-octulosonate-8-phosphate + phosphate [RHEA:14053]
